D-glycero-D-manno-heptose 7-phosphate biosynthesis in Shewanella atlantica

Class: Carbohydrate biosynthesis. Proteins placed by automatic annotation (unreviewed entries).

Sub-pathway: D-glycero-alpha-D-manno-heptose 7-phosphate and D-glycero-beta-D-manno-heptose 7-phosphate from sedoheptulose 7-phosphate
Step 1 of 1: D-sedoheptulose-7-phosphate isomerase (EC 5.3.1.28). Genes: gmhA (EKG39_16300, A0A3S0RJU9)
  2 D-sedoheptulose 7-phosphate = D-glycero-alpha-D-manno-heptose 7-phosphate + D-glycero-beta-D-manno-heptose 7-phosphate [RHEA:27489]
